Organism: Tenacibaculum skagerrakense. Proteins placed by automatic annotation (unreviewed entries).

Sub-pathway: L-homocysteine from S-adenosyl-L-homocysteine
Step 1 of 1: adenosylhomocysteinase (EC 3.13.2.1). Genes: ahcY (EV195_10829, A0A4R2NP89)
  S-adenosyl-L-homocysteine + H2O = L-homocysteine + adenosine [RHEA:21708]

Pathway: L-homocysteine biosynthesis (amino-acid biosynthesis) in Tenacibaculum skagerrakense.
